Photosystem II in Fluviicola taffensis DSM 16823

Genome GCF_000194605.1 (Bacteroidota); 1 of 26 orthologous groups present.

- PsbV, Photosystem II cytochrome c550, PsbV (COG5738): FLUTA_RS00640 (WP_013684914.1, 119 aa)
Not found in this genome: PsbA (COG5716), PsbB (COG5717), PsbC (COG5718), PsbD (COG5719), PsbE (COG5720), PsbF (COG5721), PsbH (COG5722), PsbI (COG5723), PsbJ (COG5724), PsbK (COG5725), PsbL (COG5726), PsbM (COG5727), PsbN (COG5728), PsbO (COG5729), PsbP (COG5730), PsbT (COG5731), PsbW (COG5732), PsbX (COG5733), PsbY (COG5734), PsbZ (COG5735), Psb27 (COG5736), PsbU (COG5737), PsbQ (COG5739), THF1 (COG5740), Ycf12 (COG5741)
